Pathway: Pentose and glucuronate interconversions - Thermococcus thioreducens
KEGG pathway ttd00040
Organism: Thermococcus thioreducens (Prokaryotes > Archaea > Methanobacteriota > Thermococcus)
Projected from a reference pathway through KEGG orthologs, so not all of it need apply to this organism.
Only part of this genome's gene assignments is listed here.
Class: Metabolism > Carbohydrate metabolism

[Reactions]
  D-Ribulose 1-phosphate <=> Glycerone phosphate + Glycolaldehyde (R12696, EC 4.1.2.17). Catalysed by L-fuculose-phosphate aldolase: A3L14_11105.
